# Glyma.01G194600 targets

Organism: Glycine max
Source: PlantRegMap
Method: promoter scan with the factor's binding motif, no further support

Genes with the motif in their promoter (944):
Glyma.01G004300, Glyma.01G008600, Glyma.01G010800, Glyma.01G017600, Glyma.01G018800, Glyma.01G020600, Glyma.01G022000, Glyma.01G027700, Glyma.01G028100, Glyma.01G040900, Glyma.01G042900, Glyma.01G049500, Glyma.01G054300, Glyma.01G058200, Glyma.01G060700, Glyma.01G068900, Glyma.01G072600, Glyma.01G072900, Glyma.01G076000, Glyma.01G084000, Glyma.01G085300, Glyma.01G104300, Glyma.01G114700, Glyma.01G115400, Glyma.01G118000,
Glyma.01G130000, Glyma.01G132600, Glyma.01G138300, Glyma.01G141600, Glyma.01G141800, Glyma.01G158500, Glyma.01G161300, Glyma.01G163500, Glyma.01G163900, Glyma.01G176600, Glyma.01G176800, Glyma.01G182900, Glyma.01G198900, Glyma.01G229600, Glyma.02G015900, Glyma.02G027500, Glyma.02G041600, Glyma.02G044000, Glyma.02G047100, Glyma.02G052200, Glyma.02G054800, Glyma.02G071900, Glyma.02G073100, Glyma.02G079500, Glyma.02G080100,
Glyma.02G082300, Glyma.02G090400, Glyma.02G101500, Glyma.02G123200, Glyma.02G126600, Glyma.02G143500, Glyma.02G144800, Glyma.02G146500, Glyma.02G147300, Glyma.02G147500, Glyma.02G151500, Glyma.02G152800, Glyma.02G153600, Glyma.02G159600, Glyma.02G164600, Glyma.02G170800, Glyma.02G171000, Glyma.02G171800, Glyma.02G174600, Glyma.02G174900, Glyma.02G178900, Glyma.02G190200, Glyma.02G208000, Glyma.02G220400, Glyma.02G231500,
Glyma.02G233300, Glyma.02G255500, Glyma.02G257000, Glyma.02G258100, Glyma.02G258800, Glyma.02G273700, Glyma.02G281900, Glyma.02G286600, Glyma.02G293800, Glyma.02G295800, Glyma.02G299800, Glyma.02G300200, Glyma.02G308900, Glyma.03G000400, Glyma.03G001000, Glyma.03G011100, Glyma.03G023000, Glyma.03G031900, Glyma.03G035600, Glyma.03G035700, Glyma.03G039900, Glyma.03G044800, Glyma.03G045400, Glyma.03G057200, Glyma.03G057900,
Glyma.03G073800, Glyma.03G076600, Glyma.03G076800, Glyma.03G079000, Glyma.03G083600, Glyma.03G087700, Glyma.03G088500, Glyma.03G090700, Glyma.03G091000, Glyma.03G099100, Glyma.03G102100, Glyma.03G103400, Glyma.03G110200, Glyma.03G127400, Glyma.03G132900, Glyma.03G153500, Glyma.03G160400, Glyma.03G164000, Glyma.03G166200, Glyma.03G172800, Glyma.03G176400, Glyma.03G176800, Glyma.03G177400, Glyma.03G179000, Glyma.03G194700,
Glyma.03G203700, Glyma.03G203800, Glyma.03G205600, Glyma.03G207700, Glyma.03G213200, Glyma.03G213300, Glyma.03G229100, Glyma.03G233800, Glyma.03G235700, Glyma.03G235900, Glyma.03G240100, Glyma.03G241100, Glyma.03G242000, Glyma.03G242100, Glyma.03G257300, Glyma.04G002100, Glyma.04G019800, Glyma.04G024500, Glyma.04G025800, Glyma.04G032800, Glyma.04G038700, Glyma.04G044700, Glyma.04G049600, Glyma.04G059700, Glyma.04G068800,
Glyma.04G075800, Glyma.04G075900, Glyma.04G078900, Glyma.04G084200, Glyma.04G098100, Glyma.04G102600, Glyma.04G103200, Glyma.04G109500, Glyma.04G118500, Glyma.04G119100, Glyma.04G122700, Glyma.04G123300, Glyma.04G125600, Glyma.04G127300, Glyma.04G129400, Glyma.04G131800, Glyma.04G134600, Glyma.04G137600, Glyma.04G142100, Glyma.04G159000, Glyma.04G161300, Glyma.04G167400, Glyma.04G172100, Glyma.04G173500, Glyma.04G175500,
Glyma.04G178600, Glyma.04G188800, Glyma.04G192600, Glyma.04G195100, Glyma.04G222900, Glyma.04G226500, Glyma.04G226900, Glyma.04G235800, Glyma.05G004600, Glyma.05G005600, Glyma.05G012700, Glyma.05G019500, Glyma.05G023000, Glyma.05G024900, Glyma.05G042400, Glyma.05G044200, Glyma.05G046400, Glyma.05G046800, Glyma.05G065200, Glyma.05G066900, Glyma.05G069200, Glyma.05G073200, Glyma.05G080100, Glyma.05G080800, Glyma.05G083100,
Glyma.05G086200, Glyma.05G099200, Glyma.05G111400, Glyma.05G114100, Glyma.05G114200, Glyma.05G117600, Glyma.05G118100, Glyma.05G129900, Glyma.05G135500, Glyma.05G138500, Glyma.05G140600, Glyma.05G141800, Glyma.05G150000, Glyma.05G157000, Glyma.05G164800, Glyma.05G175200, Glyma.05G176400, Glyma.05G180000, Glyma.05G184000, Glyma.05G184900, Glyma.05G185000, Glyma.05G186900, Glyma.05G190400, Glyma.05G204100, Glyma.05G218900,
Glyma.05G233400, Glyma.05G241500, Glyma.05G246600, Glyma.06G008200, Glyma.06G013700, Glyma.06G015100, Glyma.06G019300, Glyma.06G035200, Glyma.06G043900, Glyma.06G063000, Glyma.06G066900, Glyma.06G083200, Glyma.06G095800, Glyma.06G098100, Glyma.06G099800, Glyma.06G100800, Glyma.06G102100, Glyma.06G112400, Glyma.06G113600, Glyma.06G117100, Glyma.06G134400, Glyma.06G138600, Glyma.06G138700, Glyma.06G148500, Glyma.06G149300,
Glyma.06G152900, Glyma.06G163700, Glyma.06G165600, Glyma.06G169600, Glyma.06G170900, Glyma.06G173400, Glyma.06G174300, Glyma.06G182800, Glyma.06G187700, Glyma.06G190800, Glyma.06G209700, Glyma.06G212600, Glyma.06G214100, Glyma.06G216400, Glyma.06G228700, Glyma.06G232900, Glyma.06G250600, Glyma.06G251000, Glyma.06G251800, Glyma.06G253100, Glyma.06G268200, Glyma.06G276200, Glyma.06G291100, Glyma.06G300400, Glyma.06G305600,
Glyma.06G308500, Glyma.06G309400, Glyma.06G314900, Glyma.06G319900, Glyma.06G322800, Glyma.07G007600, Glyma.07G009600, Glyma.07G019900, Glyma.07G021100, Glyma.07G047900, Glyma.07G049300, Glyma.07G056900, Glyma.07G060000, Glyma.07G060300, Glyma.07G066400, Glyma.07G072400, Glyma.07G081200, Glyma.07G085100, Glyma.07G090800, Glyma.07G092900, Glyma.07G099600, Glyma.07G100900, Glyma.07G102600, Glyma.07G109100, Glyma.07G111700,
Glyma.07G112700, Glyma.07G114500, Glyma.07G114600, Glyma.07G120200, Glyma.07G148400, Glyma.07G152300, Glyma.07G152800, Glyma.07G156400, Glyma.07G159000, Glyma.07G164300, Glyma.07G168300, Glyma.07G183000, Glyma.07G191200, Glyma.07G193400, Glyma.07G200300, Glyma.07G201800, Glyma.07G210000, Glyma.07G212000, Glyma.07G226300, Glyma.07G230000, Glyma.07G231800, Glyma.07G232100, Glyma.07G249100, Glyma.07G252700, Glyma.07G272500,
Glyma.07G273000, Glyma.07G274300, Glyma.08G006500, Glyma.08G017500, Glyma.08G027700, Glyma.08G031100, Glyma.08G040400, Glyma.08G042600, Glyma.08G049000, Glyma.08G055600, Glyma.08G056700, Glyma.08G075100, Glyma.08G085900, Glyma.08G087500, Glyma.08G095900, Glyma.08G096300, Glyma.08G096900, Glyma.08G098100, Glyma.08G099300, Glyma.08G104500, Glyma.08G106800, Glyma.08G109000, Glyma.08G113100, Glyma.08G113600, Glyma.08G122200,
Glyma.08G128400, Glyma.08G128700, Glyma.08G134700, Glyma.08G137700, Glyma.08G152800, Glyma.08G156700, Glyma.08G166400, Glyma.08G171500, Glyma.08G175900, Glyma.08G213500, Glyma.08G228900, Glyma.08G231200, Glyma.08G236200, Glyma.08G240700, Glyma.08G262600, Glyma.08G266700, Glyma.08G275600, Glyma.08G284800, Glyma.08G292100, Glyma.08G292900, Glyma.08G295000, Glyma.08G296900, Glyma.08G305000, Glyma.08G305800, Glyma.08G308300,
Glyma.08G314600, Glyma.08G319500, Glyma.08G322000, Glyma.08G322300, Glyma.08G324200, Glyma.08G326700, Glyma.08G328800, Glyma.08G331900, Glyma.08G332600, Glyma.08G337400, Glyma.08G348200, Glyma.08G349900, Glyma.08G351400, Glyma.08G354000, Glyma.08G355300, Glyma.08G357200, Glyma.08G357800, Glyma.08G367400, Glyma.09G005000, Glyma.09G009600, Glyma.09G014400, Glyma.09G029200, Glyma.09G030100, Glyma.09G035300, Glyma.09G044000,
Glyma.09G053300, Glyma.09G055300, Glyma.09G063900, Glyma.09G064300, Glyma.09G067000, Glyma.09G069400, Glyma.09G082200, Glyma.09G097000, Glyma.09G101700, Glyma.09G126600, Glyma.09G149300, Glyma.09G151800, Glyma.09G152600, Glyma.09G153600, Glyma.09G155300, Glyma.09G170900, Glyma.09G188000, Glyma.09G192400, Glyma.09G208600, Glyma.09G208800, Glyma.09G210000, Glyma.09G214400, Glyma.09G214900, Glyma.09G216000, Glyma.09G233600,
Glyma.09G235500, Glyma.09G256600, Glyma.09G261400, Glyma.09G265800, Glyma.09G267200, Glyma.09G271400, Glyma.09G278200, Glyma.09G283300, Glyma.10G002400, Glyma.10G004300, Glyma.10G005700, Glyma.10G009500, Glyma.10G015200, Glyma.10G016900, Glyma.10G017700, Glyma.10G017800, Glyma.10G018200, Glyma.10G018300, Glyma.10G018900, Glyma.10G022100, Glyma.10G024300, Glyma.10G032600, Glyma.10G036500, Glyma.10G037400, Glyma.10G045200,
Glyma.10G047800, Glyma.10G048400, Glyma.10G057400, Glyma.10G061900, Glyma.10G070600, Glyma.10G084400, Glyma.10G088700, Glyma.10G094700, Glyma.10G097200, Glyma.10G102500, Glyma.10G109300, Glyma.10G125500, Glyma.10G133800, Glyma.10G134600, Glyma.10G140700, Glyma.10G141200, Glyma.10G143600, Glyma.10G143800, Glyma.10G151200, Glyma.10G152600, Glyma.10G154200, Glyma.10G158600, Glyma.10G161800, Glyma.10G168000, Glyma.10G173900,
Glyma.10G174000, Glyma.10G175500, Glyma.10G181200, Glyma.10G184900, Glyma.10G188800, Glyma.10G193800, Glyma.10G197800, Glyma.10G198800, Glyma.10G213600, Glyma.10G213800, Glyma.10G219600, Glyma.10G223100, Glyma.10G232700, Glyma.10G233300, Glyma.10G235300, Glyma.10G256500, Glyma.10G266400, Glyma.10G275000, Glyma.10G278600, Glyma.10G281500, Glyma.10G292400, Glyma.10G292500, Glyma.11G017200, Glyma.11G020100, Glyma.11G033500,
Glyma.11G034800, Glyma.11G051300, Glyma.11G068600, Glyma.11G103500, Glyma.11G119300, Glyma.11G122500, Glyma.11G127500, Glyma.11G146300, Glyma.11G161800, Glyma.11G167700, Glyma.11G177700, Glyma.11G182500, Glyma.11G188200, Glyma.11G189500, Glyma.11G191900, Glyma.11G192200, Glyma.11G195400, Glyma.11G212600, Glyma.11G215200, Glyma.11G218000, Glyma.11G220200, Glyma.11G224100, Glyma.11G228000, Glyma.11G237200, Glyma.11G241800,
Glyma.11G243200, Glyma.11G244700, Glyma.11G249500, Glyma.11G254900, Glyma.11G255000, Glyma.12G000200, Glyma.12G003200, Glyma.12G007600, Glyma.12G008500, Glyma.12G025300, Glyma.12G026400, Glyma.12G027000, Glyma.12G046300, Glyma.12G047100, Glyma.12G051400, Glyma.12G052600, Glyma.12G063000, Glyma.12G065100, Glyma.12G065200, Glyma.12G065400, Glyma.12G075500, Glyma.12G077500, Glyma.12G082200, Glyma.12G083800, Glyma.12G101400,
Glyma.12G112300, Glyma.12G113700, Glyma.12G115200, Glyma.12G129500, Glyma.12G137500, Glyma.12G145200, Glyma.12G145700, Glyma.12G156300, Glyma.12G156500, Glyma.12G170900, Glyma.12G171400, Glyma.12G182000, Glyma.12G185400, Glyma.12G189300, Glyma.12G201900, Glyma.12G204600, Glyma.12G205200, Glyma.12G225000, Glyma.12G225100, Glyma.12G227900, Glyma.13G024000, Glyma.13G029300, Glyma.13G031700, Glyma.13G043500, Glyma.13G055100,
Glyma.13G069200, Glyma.13G069900, Glyma.13G071500, Glyma.13G074800, Glyma.13G081400, Glyma.13G083800, Glyma.13G084900, Glyma.13G108700, Glyma.13G116500, Glyma.13G123300, Glyma.13G123700, Glyma.13G128500, Glyma.13G129100, Glyma.13G132200, Glyma.13G139600, Glyma.13G140000, Glyma.13G144100, Glyma.13G152100, Glyma.13G170000, Glyma.13G174700, Glyma.13G178300, Glyma.13G178600, Glyma.13G182400, Glyma.13G187400, Glyma.13G188000,
Glyma.13G188400, Glyma.13G194000, Glyma.13G194700, Glyma.13G195100, Glyma.13G195800, Glyma.13G206100, Glyma.13G215900, Glyma.13G220800, Glyma.13G221100, Glyma.13G221500, Glyma.13G235900, Glyma.13G238900, Glyma.13G248200, Glyma.13G254500, Glyma.13G280300, Glyma.13G291300, Glyma.13G292000, Glyma.13G312500, Glyma.13G316400, Glyma.13G331500, Glyma.13G332700, Glyma.13G341300, Glyma.13G355300, Glyma.13G363100, Glyma.13G371300,
Glyma.14G001800, Glyma.14G001900, Glyma.14G006500, Glyma.14G009500, Glyma.14G018900, Glyma.14G032500, Glyma.14G047800, Glyma.14G053200, Glyma.14G056900, Glyma.14G057900, Glyma.14G062000, Glyma.14G068200, Glyma.14G073700, Glyma.14G081200, Glyma.14G081300, Glyma.14G081500, Glyma.14G082600, Glyma.14G113700, Glyma.14G114900, Glyma.14G122100, Glyma.14G122700, Glyma.14G126100, Glyma.14G127700, Glyma.14G133800, Glyma.14G142100,
Glyma.14G148500, Glyma.14G154900, Glyma.14G156100, Glyma.14G162800, Glyma.14G164900, Glyma.14G166500, Glyma.14G168200, Glyma.14G184700, Glyma.14G191300, Glyma.14G207100, Glyma.14G208600, Glyma.14G210200, Glyma.14G211800, Glyma.14G214400, Glyma.14G215800, Glyma.14G218100, Glyma.14G221100, Glyma.15G002400, Glyma.15G003700, Glyma.15G006700, Glyma.15G007000, Glyma.15G010200, Glyma.15G013500, Glyma.15G015500, Glyma.15G026500,
Glyma.15G044000, Glyma.15G063700, Glyma.15G082200, Glyma.15G086800, Glyma.15G091700, Glyma.15G100200, Glyma.15G118800, Glyma.15G119100, Glyma.15G123900, Glyma.15G132200, Glyma.15G139900, Glyma.15G152200, Glyma.15G159900, Glyma.15G160000, Glyma.15G163700, Glyma.15G175200, Glyma.15G176600, Glyma.15G185300, Glyma.15G189600, Glyma.15G196000, Glyma.15G198000, Glyma.15G198900, Glyma.15G200500, Glyma.15G201200, Glyma.15G208800,
Glyma.15G216100, Glyma.15G223600, Glyma.15G236000, Glyma.15G241700, Glyma.15G256900, Glyma.15G258700, Glyma.15G261500, Glyma.15G262900, Glyma.15G265700, Glyma.15G266900, Glyma.15G267100, Glyma.15G275200, Glyma.15G276900, Glyma.16G002500, Glyma.16G017500, Glyma.16G017900, Glyma.16G018100, Glyma.16G022300, Glyma.16G024800, Glyma.16G028600, Glyma.16G028700, Glyma.16G028900, Glyma.16G031100, Glyma.16G031400, Glyma.16G041400,
Glyma.16G043700, Glyma.16G055000, Glyma.16G056300, Glyma.16G060900, Glyma.16G061100, Glyma.16G061200, Glyma.16G062800, Glyma.16G073500, Glyma.16G078700, Glyma.16G080800, Glyma.16G083600, Glyma.16G098400, Glyma.16G099400, Glyma.16G103600, Glyma.16G103700, Glyma.16G105200, Glyma.16G107200, Glyma.16G109800, Glyma.16G113100, Glyma.16G114800, Glyma.16G118100, Glyma.16G127000, Glyma.16G127500, Glyma.16G129700, Glyma.16G129900,
Glyma.16G132000, Glyma.16G132400, Glyma.16G133200, Glyma.16G135000, Glyma.16G139800, Glyma.16G158000, Glyma.16G159900, Glyma.16G175600, Glyma.16G181600, Glyma.16G181700, Glyma.16G199700, Glyma.16G203400, Glyma.16G204400, Glyma.16G206500, Glyma.16G210200, Glyma.16G214400, Glyma.17G008700, Glyma.17G009700, Glyma.17G012200, Glyma.17G018600, Glyma.17G019900, Glyma.17G053700, Glyma.17G065900, Glyma.17G070000, Glyma.17G078800,
Glyma.17G085400, Glyma.17G089100, Glyma.17G091800, Glyma.17G093200, Glyma.17G102300, Glyma.17G103100, Glyma.17G103800, Glyma.17G140900, Glyma.17G154600, Glyma.17G155500, Glyma.17G159400, Glyma.17G171300, Glyma.17G173000, Glyma.17G175300, Glyma.17G182900, Glyma.17G183900, Glyma.17G186600, Glyma.17G192100, Glyma.17G203100, Glyma.17G206500, Glyma.17G209200, Glyma.17G214000, Glyma.17G221900, Glyma.17G224300, Glyma.17G230400,
Glyma.17G235200, Glyma.17G239200, Glyma.17G253900, Glyma.17G258100, Glyma.17G260000, Glyma.18G012400, Glyma.18G020000, Glyma.18G029600, Glyma.18G031000, Glyma.18G032800, Glyma.18G040400, Glyma.18G055200, Glyma.18G055400, Glyma.18G065300, Glyma.18G075300, Glyma.18G077900, Glyma.18G090400, Glyma.18G096400, Glyma.18G097200, Glyma.18G100600, Glyma.18G115000, Glyma.18G130400, Glyma.18G132200, Glyma.18G132700, Glyma.18G149400,
Glyma.18G150400, Glyma.18G152900, Glyma.18G158100, Glyma.18G159800, Glyma.18G165400, Glyma.18G172300, Glyma.18G183300, Glyma.18G189300, Glyma.18G190400, Glyma.18G193000, Glyma.18G202500, Glyma.18G210700, Glyma.18G214100, Glyma.18G229800, Glyma.18G237600, Glyma.18G239300, Glyma.18G253900, Glyma.18G255700, Glyma.18G261500, Glyma.18G272800, Glyma.18G300100, Glyma.19G005800, Glyma.19G009300, Glyma.19G010200, Glyma.19G013000,
Glyma.19G018600, Glyma.19G020100, Glyma.19G030000, Glyma.19G030100, Glyma.19G031000, Glyma.19G045500, Glyma.19G056900, Glyma.19G069700, Glyma.19G073700, Glyma.19G076500, Glyma.19G089600, Glyma.19G093200, Glyma.19G101700, Glyma.19G110900, Glyma.19G114400, Glyma.19G114600, Glyma.19G119600, Glyma.19G127000, Glyma.19G137000, Glyma.19G138600, Glyma.19G140000, Glyma.19G145100, Glyma.19G150100, Glyma.19G162200, Glyma.19G163700,
Glyma.19G174900, Glyma.19G175800, Glyma.19G180600, Glyma.19G193200, Glyma.19G197200, Glyma.19G203100, Glyma.19G205100, Glyma.19G208200, Glyma.19G215000, Glyma.19G215300, Glyma.19G238600, Glyma.19G239500, Glyma.19G247300, Glyma.19G247400, Glyma.19G248900, Glyma.19G254300, Glyma.20G002900, Glyma.20G006800, Glyma.20G014000, Glyma.20G029400, Glyma.20G038400, Glyma.20G040200, Glyma.20G045400, Glyma.20G046500, Glyma.20G048700,
Glyma.20G053100, Glyma.20G056800, Glyma.20G058700, Glyma.20G060600, Glyma.20G061400, Glyma.20G073900, Glyma.20G075200, Glyma.20G075600, Glyma.20G079700, Glyma.20G083100, Glyma.20G083300, Glyma.20G085400, Glyma.20G100300, Glyma.20G104400, Glyma.20G110100, Glyma.20G112500, Glyma.20G119300, Glyma.20G142900, Glyma.20G146200, Glyma.20G148200, Glyma.20G157300, Glyma.20G159000, Glyma.20G164100, Glyma.20G167100, Glyma.20G169900,
Glyma.20G178900, Glyma.20G189000, Glyma.20G198600, Glyma.20G208200, Glyma.20G213000, Glyma.20G220500, Glyma.20G222000, Glyma.20G237000, Glyma.U007600, Glyma.U012000, Glyma.U015100, Glyma.U023700, Glyma.U025500, Glyma.U030000, Glyma.U032700, Glyma.U040100, Glyma.U041500, Glyma.U042000, Glyma.U044900
